Organism: Lotus japonicus
Source: MapMan bin assignment (MapMan store resource 543)

Genes assigned to this bin (1):
- lotjagi1g1v0125400

MapMan bin: RNA processing > organelle machinery > RNA homeostasis > ribonuclease activities > endoribonuclease (RNase E)
Identifier: 16.6.3.1.1
Parent bin: RNA processing > organelle machinery > RNA homeostasis > ribonuclease activities
